Organism: Durio zibethinus
Source: MapMan bin assignment (PLAZA 5.0)

Genes assigned to this bin (2):
- Duzib235G0686
- Duzib192G0828

MapMan bin: Protein modification > glycosylation > N-linked glycosylation > dolichol-phosphate-linked oligosaccharide precursor assembly > ALG13-ALG14 UDP-N-acetylglucosamine transferase heterodimer > membrane-anchor component ALG14
Identifier: 18.1.1.4.2.2
Parent bin: Protein modification > glycosylation > N-linked glycosylation > dolichol-phosphate-linked oligosaccharide precursor assembly > ALG13-ALG14 UDP-N-acetylglucosamine transferase heterodimer
